A KEGG organism pathway
Organism: Anopheles gambiae (malaria mosquito) (Eukaryotes > Animals > Insects > Diptera)
The steps and any description are KEGG's general ones. This genome's genes are matched to them by orthology.

Interactions and regulation (reference wiring, genes placed by orthology)
- [Methionine synthase]-cob(II)alamin activates 5667537 [MTRR]/1281330 [MTRR] by binding.

Genes
- 5667537: methionine synthase reductase [K00597; EC 1.16.1.8]
- 1281330: methionine synthase reductase [K00597; EC 1.16.1.8]
- Hcf (1278452): host cell factor isoform X1 [K14966]
- 1269440: peroxiredoxin 2 [K13279; EC 1.11.1.24]

This pathway is Cobalamin transport and metabolism - Anopheles gambiae (malaria mosquito).
KEGG pathway aga04980
Class: Organismal Systems > Digestive system
